One subsystem of AGORA2 Lachnobacterium bovis AE2004, a genome-scale metabolic model of Lachnobacterium bovis AE2004, version 2.01: 5 reactions and 8 genes.
Reactions are grouped by the subsystem they have in other AGORA2 strains.

- D-Glutamate ⇌ L-glutamate in the cytoplasm. glutamate racemase (EC 5.1.1.3), encoded by Lachnobacterium_bovis_AE2004__.RAST.CDS.842.
- ATP + L-glutamate + Ammonium → ADP + L-glutamine + H+ + phosphate in the cytoplasm. Glutamine Synthetase (EC 6.3.1.2), encoded by Lachnobacterium_bovis_AE2004__.RAST.CDS.857 or Lachnobacterium_bovis_AE2004__.RAST.CDS.1607.
- L-glutamine + H2O → L-glutamate + Ammonium in the cytoplasm. glutaminase (EC 1.4.1.13, 1.4.7.1, 3.5.1.2, 3.5.1.38, 4.3.3.6, 6.3.4.2, 6.3.5.2, 6.3.5.4, 6.3.5.5), encoded by Lachnobacterium_bovis_AE2004__.RAST.CDS.984.
- L-glutamate + H2O + NADP+ ⇌ 2-Oxoglutarate + H+ + NADPH + Ammonium in the cytoplasm. glutamate dehydrogenase (NADP) (EC 1.4.1.4), encoded by Lachnobacterium_bovis_AE2004__.RAST.CDS.1296.
- 2 L-glutamate + NADP+ ⇌ 2-Oxoglutarate + L-glutamine + H+ + NADPH in the cytoplasm. L-Glutamate:NADP+ oxidoreductase (transaminating) (EC 1.4.1.13), encoded by Lachnobacterium_bovis_AE2004__.RAST.CDS.2073 and (Lachnobacterium_bovis_AE2004__.RAST.CDS.2072 or Lachnobacterium_bovis_AE2004__.RAST.CDS.2068).

Subsystem: Glutamate metabolism